# Polyomavirus Infections

Organism: Mus musculus
Source: Rat Genome Database disease ontology annotations
Evidence codes: ISO sequence orthology

Infections with POLYOMAVIRUS, which are often cultured from the urine of kidney transplant patients. Excretion of BK VIRUS is associated with ureteral strictures and CYSTITIS, and that of JC VIRUS with progressive multifocal leukoencephalopathy (LEUKOENCEPHALOPATHY, PROGRESSIVE MULTIFOCAL).

Genes annotated directly (8):
- Gpr179 (G protein-coupled receptor 179): ISO from CTD PMID:25463609
- Ccl4 (C-C motif chemokine ligand 4): ISO from CTD PMID:25162674
- Ccl11 (C-C motif chemokine ligand 11): ISO from CTD PMID:25162674
- Il15 (interleukin 15): ISO from CTD PMID:25162674
- Hgf (hepatocyte growth factor): ISO from CTD PMID:25162674
- Aicda (activation-induced cytidine deaminase): ISO PMID:28959124
- Il18 (interleukin 18): ISO from CTD PMID:25162674
- Ifna2 (interferon alpha 2): ISO from CTD PMID:25162674

Further genes annotated to more specific terms (5):
Fgfr3, Myc, Spa17, Cd68, Nefl

Identifier: DOID:9000386
Synonyms: Polyomavirus Infection; Polyomavirus infectious disease
Parent terms: is a DNA Virus Infections
Child terms with annotated genes: Merkel cell carcinoma (4); progressive multifocal leukoencephalopathy (1)
